Peptidoglycan biosynthesis - Pseudogemmatithrix spongiicola
KEGG pathway pspc00550
Organism: Pseudogemmatithrix spongiicola (Prokaryotes > Bacteria > Gemmatimonadota > Pseudogemmatithrix)
Genes are placed on KEGG's reference pathway by orthology. The organism may not use every step.
Only part of this genome's gene assignments is listed here.
Class: Metabolism > Glycan biosynthesis and metabolism

Peptidoglycan is a macromolecule made of long aminosugar strands cross-linked by short peptides. It forms the cell wall in bacteria surrounding the cytoplasmic membrane. The glycan strands are typically comprised of repeating N-acetylglucosamine (GlcNAc) and N-acetylmuramic acid (MurNAc) disaccharides. Each MurNAc is linked to a peptide of three to five amino acid residues. Disaccharide subunits are first assembled on the cytoplasmic side of the bacterial membrane on a polyisoprenoid anchor (lipid I and II). Polymerization of disaccharide subunits by transglycosylases and cross-linking of glycan strands by transpeptidases occur on the other side of the membrane. Bacterial cell wall biosynthesis inhibitors form a major class of antibiotics.

## Reactions
* UDP-N-acetyl-alpha-D-glucosamine => UDP-N-acetyl-3-(1-carboxyvinyl)-D-glucosamine. Phosphoenolpyruvate + UDP-N-acetyl-alpha-D-glucosamine <=> UDP-N-acetyl-3-(1-carboxyvinyl)-D-glucosamine + Orthophosphate (R00660, EC 2.5.1.7). Catalysed by UDP-N-acetylglucosamine 1-carboxyvinyltransferase: murA (Strain318_001380).
* UDP-N-acetyl-3-(1-carboxyvinyl)-D-glucosamine => UDP-N-acetylmuramate. UDP-N-acetylmuramate + NAD+ <=> UDP-N-acetyl-3-(1-carboxyvinyl)-D-glucosamine + NADH + H+ (R03191, EC 1.3.1.98). Catalysed by UDP-N-acetylmuramate dehydrogenase: murB (Strain318_000037).
* UDP-N-acetylmuramate => UDP-N-acetylmuramoyl-L-alanine. ATP + UDP-N-acetylmuramate + L-Alanine <=> ADP + Orthophosphate + UDP-N-acetylmuramoyl-L-alanine (R03193, EC 6.3.2.8). Catalysed by UDP-N-acetylmuramate--alanine ligase: murC (Strain318_001277).
* UDP-N-acetylmuramoyl-L-alanine => UDP-N-acetylmuramoyl-L-alanyl-D-glutamate. ATP + UDP-N-acetylmuramoyl-L-alanine + D-Glutamate <=> ADP + Orthophosphate + UDP-N-acetylmuramoyl-L-alanyl-D-glutamate (R02783, EC 6.3.2.9). Catalysed by UDP-N-acetylmuramoylalanine--D-glutamate ligase: murD (Strain318_001274).
* UDPMurNAc(oyl-L-Ala-D-gamma-Glu-L-Lys-D-Ala-D-Ala) + di-trans,poly-cis-Undecaprenyl phosphate => MurAc(oyl-L-Ala-D-gamma-Glu-L-Lys-D-Ala-D-Ala)-diphospho-undecaprenol. UDPMurNAc(oyl-L-Ala-D-gamma-Glu-L-Lys-D-Ala-D-Ala) + di-trans,poly-cis-Undecaprenyl phosphate <=> UMP + MurAc(oyl-L-Ala-D-gamma-Glu-L-Lys-D-Ala-D-Ala)-diphospho-undecaprenol (R05629, EC 2.7.8.13). Catalysed by phospho-N-acetylmuramoyl-pentapeptide-transferase: mraY (Strain318_001273).
* UDP-N-acetylmuramoyl-L-alanyl-D-glutamyl-6-carboxy-L-lysyl-D-alanyl-D-alanine + di-trans,poly-cis-Undecaprenyl phosphate => Undecaprenyl-diphospho-N-acetylmuramoyl-L-alanyl-D-glutamyl-meso-2,6-diaminopimeloyl-D-alanyl-D-alanine. UDP-N-acetylmuramoyl-L-alanyl-D-glutamyl-6-carboxy-L-lysyl-D-alanyl-D-alanine + di-trans,poly-cis-Undecaprenyl phosphate <=> UMP + Undecaprenyl-diphospho-N-acetylmuramoyl-L-alanyl-D-glutamyl-meso-2,6-diaminopimeloyl-D-alanyl-D-alanine (R05630, EC 2.7.8.13). Catalysed by phospho-N-acetylmuramoyl-pentapeptide-transferase: mraY.
* UDP-N-acetyl-3-(1-carboxyvinyl)-D-glucosamine => UDP-N-acetylmuramate. UDP-N-acetylmuramate + NADP+ <=> UDP-N-acetyl-3-(1-carboxyvinyl)-D-glucosamine + NADPH + H+ (R03192, EC 1.3.1.98). Catalysed by UDP-N-acetylmuramate dehydrogenase: murB.
* D-Alanine <=> D-Alanyl-D-alanine. ATP + 2 D-Alanine <=> ADP + Orthophosphate + D-Alanyl-D-alanine (R01150, EC 6.3.2.4). Catalysed by D-alanine-D-alanine ligase: Strain318_002934.
* di-trans,poly-cis-Undecaprenyl diphosphate => di-trans,poly-cis-Undecaprenyl phosphate. di-trans,poly-cis-Undecaprenyl diphosphate + H2O <=> di-trans,poly-cis-Undecaprenyl phosphate + Orthophosphate (R05627, EC 3.6.1.27). Catalysed by undecaprenyl-diphosphatase: uppP (Strain318_001361).

## Other genes on the map
* Strain318_001270: penicillin-binding transpeptidase domain-containing protein [K03587; EC 3.4.16.4]
* mtgA (Strain318_000693): peptidoglycan glycosyltransferase [K03814; EC 2.4.99.28]
* Strain318_000439: PBP1A family penicillin-binding protein [K05366; EC 2.4.99.28, 3.4.16.4]
* mrdA (Strain318_001637): penicillin-binding protein 2 [K05515; EC 3.4.16.4]
* rodA (Strain318_001636): peptidoglycan glycosyltransferase [K05837; EC 2.4.99.28]
